Organism: Kosmotoga olearia TBF 19.5.1. Proteins placed by automatic annotation (unreviewed entries).

Member. Genes: Kole_0559 (C5CEU5)
  C-terminal L-cysteinyl-[HypE protein] + carbamoyl phosphate + ATP + H2O = C-terminal S-carboxamide-L-cysteinyl-[HypE protein] + AMP + phosphate + diphosphate + H(+) [RHEA:55636]

Pathway: [NiFe] hydrogenase maturation (protein modification) in Kosmotoga olearia TBF 19.5.1.
